1891644.4 (emmamglass/ProbioticsAndWomensHealth): Inositol phosphate metabolism
Organism: Epidermidibacterium keratini
5 reactions and 5 genes.
The model file names no subsystems; reactions are grouped by the subsystem or pathway that their identifiers have in BiGG, VMH, KEGG or MetaCyc, so a group may be only a fragment of its pathway.
The model names genes by KEGG entries, such as acr:Acry_2329. These are probably homologs, not this organism's own genes.

1. D-Chiro-Inositol:Nad+ Oxidoreductase, EC 1.1.1.18, 1.1.1.369
   (+)-chiro-inositol + NAD <=> (2R,3R,4S,5S,6R)-2,3,4,5,6-pentahydroxycyclohexanone + NADH + H+  (cytosol)
   Genes: acr:Acry_2329

2. Myo-Inositol-Hexaphosphate 3-Phosphohydrolase, EC 3.1.3.62, 3.1.3.8
   Phytate + H2O <=> Inositol 1,2,4,5,6-pentakisphosphate + Phosphate  (cytosol)
   Genes: glp:Glo7428_1096

3. 1D-myo-Inositol 1-phosphate phosphohydrolase, EC 3.1.3.25
   Inositol 1-phosphate + H2O => Phosphate + L-Inositol  (cytosol)
   Genes: eke:EK0264_17855 or eke:EK0264_00045

4. 1D-myo-Inositol 4-phosphate phosphohydrolase, EC 3.1.3.25
   Inositol 4-phosphate + H2O => Phosphate + L-Inositol  (cytosol)
   Genes: eke:EK0264_17855 or eke:EK0264_00045

5. Scyllo-Inositol:Nad+ Oxidoreductase, EC 1.1.1.-, 1.1.1.370
   scyllo-Inositol + NAD <=> NADH + H+ + 2-Inosose  (cytosol)
   Genes: cig:E7741_00210